Cobalamine/B12 biosynthesis in Thermincola potens JR

Genome GCF_000092945.1 (Clostridia); 21 of 24 orthologous groups present.

- CysG, Uroporphyrinogen-III C-methyltransferase (COG0007; EC 2.1.1.107): THERJR_RS05770 (WP_013120019.1, 505 aa)
  uroporphyrinogen III + 2 S-adenosyl-L-methionine = precorrin-2 + 2 S-adenosyl-L-homocysteine + H(+)
- CobF, Precorrin-2 methylase (COG2243; EC 2.1.1.130): THERJR_RS07920 (WP_013120435.1, 239 aa)
  precorrin-2 + S-adenosyl-L-methionine = precorrin-3A + S-adenosyl-L-homocysteine + H(+)
- CobJ, Precorrin-3B methylase (COG1010; EC 2.1.1.131): THERJR_RS07905 (WP_041587750.1, 275 aa)
  precorrin-3B + S-adenosyl-L-methionine = precorrin-4 + S-adenosyl-L-homocysteine + 3 H(+)
- CobM, Precorrin-4 methylase (COG2875; EC 2.1.1.133;EC 2.1.1.271): THERJR_RS07915 (WP_013120434.1, 251 aa)
  precorrin-4 + S-adenosyl-L-methionine = precorrin-5 + S-adenosyl-L-homocysteine; Co-precorrin-4 + S-adenosyl-L-methionine = Co-precorrin-5A + S-adenosyl-L-homocysteine + H(+)
- CobK, Precorrin-6x reductase (COG2099; EC 1.3.1.54): THERJR_RS06425 (WP_041587713.1, 256 aa), THERJR_RS07900 (WP_013120431.1, 253 aa)
  precorrin-6B + NADP(+) = precorrin-6A + NADPH + 2 H(+)
- CobL, Precorrin-6B methylase 1 (COG2241; EC 2.1.1.132): THERJR_RS07930 (WP_041587751.1, 217 aa)
  precorrin-6B + 2 S-adenosyl-L-methionine = precorrin-8X + 2 S-adenosyl-L-homocysteine + CO2 + 3 H(+)
- CobL, Precorrin-6B methylase 2 (COG2242; EC 2.1.1.132): THERJR_RS07925 (WP_083779190.1, 209 aa)
  precorrin-6B + 2 S-adenosyl-L-methionine = precorrin-8X + 2 S-adenosyl-L-homocysteine + CO2 + 3 H(+)
- CobH, Precorrin-8X methylmutase CbiC/CobH (COG2082; EC 5.4.99.61): THERJR_RS07890 (WP_013120429.1, 210 aa)
  precorrin-8X + 3 H(+) = hydrogenobyrinate
- CobB, Cobyrinic acid a,c-diamide synthase (COG1797; EC 6.3.5.9;EC6.3.5.11): THERJR_RS06635 (WP_013120187.1, 464 aa)
  hydrogenobyrinate + 2 L-glutamine + 2 ATP + 2 H2O = hydrogenobyrinate a,c-diamide + 2 L-glutamate + 2 ADP + 2 phosphate + 2 H(+); cob(II)yrinate + 2 L-glutamine + 2 ATP + 2 H2O = cob(II)yrinate a,c diamide + 2 L-glutamate + 2 ADP + 2 phosphate + 2 H(+)
- CobN, Cobalamin biosynthesis protein CobN, Mg-chelatase (COG1429; EC 6.6.1.2): THERJR_RS06365 (WP_013120135.1, 1472 aa)
  hydrogenobyrinate a,c-diamide + Co(2+) + ATP + H2O = cob(II)yrinate a,c diamide + ADP + phosphate + 5 H(+)
- BtuR, ATP:corrinoid adenosyltransferase (COG2109; EC 2.5.1.17): THERJR_RS06640 (WP_013120188.1, 197 aa)
  (1) 2 cob(II)alamin + reduced [electron-transfer flavoprotein] + 2 ATP = 2 adenosylcob(III)alamin + 2 triphosphate + oxidized [electron-transfer flavoprotein] + 3 H(+). (2) 2 cob(II)yrinate a,c diamide + reduced [electron-transfer flavoprotein] + 2 ATP = 2 adenosylcob(III)yrinate a,c-diamide + 2 triphosphate + oxidized [electron-transfer flavoprotein] + 3 H(+)
- PduO, Cob(II)alamin adenosyltransferase (COG2096; EC 2.5.1.17): THERJR_RS03160 (WP_013119523.1, 331 aa)
  (1) 2 cob(II)alamin + reduced [electron-transfer flavoprotein] + 2 ATP = 2 adenosylcob(III)alamin + 2 triphosphate + oxidized [electron-transfer flavoprotein] + 3 H(+). (2) 2 cob(II)yrinate a,c diamide + reduced [electron-transfer flavoprotein] + 2 ATP = 2 adenosylcob(III)yrinate a,c-diamide + 2 triphosphate + oxidized [electron-transfer flavoprotein] + 3 H(+)
- CobQ, Cobyric acid synthase (COG1492; EC 6.3.5.10): THERJR_RS06625 (WP_013120185.1, 512 aa)
  adenosylcob(III)yrinate a,c-diamide + 4 L-glutamine + 4 ATP + 4 H2O = adenosylcob(III)yrate + 4 L-glutamate + 4 ADP + 4 phosphate + 4 H(+)
- CbiB, Cobalamin biosynthesis protein CobD/CbiB (COG1270; EC 6.3.1.10): THERJR_RS06630 (WP_013120186.1, 327 aa)
  (1) (R)-1-aminopropan-2-yl phosphate + adenosylcob(III)yrate + ATP = adenosylcob(III)inamide phosphate + ADP + phosphate + H(+). (2) (R)-1-aminopropan-2-ol + adenosylcob(III)yrate + ATP = adenosylcob(III)inamide + ADP + phosphate + H(+)
- CobU, Adenosyl cobinamide kinase/adenosyl cobinamide phosphate guanylyltransferase (COG2087; EC 2.7.7.62;EC 2.7.1.156): THERJR_RS06620 (WP_013120184.1, 202 aa)
  adenosylcob(III)inamide phosphate + GTP + H(+) = adenosylcob(III)inamide-GDP + diphosphate; (1) adenosylcob(III)inamide + GTP = adenosylcob(III)inamide phosphate + GDP + H(+). (2) adenosylcob(III)inamide + ATP = adenosylcob(III)inamide phosphate + ADP + H(+)
- CobS, Cobalamin synthase CobS (adenosylcobinamide-GDP ribazoletransferase) (COG0368; EC 2.7.8.26): THERJR_RS02690 (WP_013119432.1, 248 aa), THERJR_RS02790 (WP_013119449.1, 242 aa)
  (1) alpha-ribazole + adenosylcob(III)inamide-GDP = adenosylcob(III)alamin + GMP + H(+). (2) alpha-ribazole 5'-phosphate + adenosylcob(III)inamide-GDP = adenosylcob(III)alamin 5'-phosphate + GMP + H(+)
- SirB, Sirohydrochlorin ferrochelatase (COG2138; EC 4.99.1.3): THERJR_RS07895 (WP_013120430.1, 121 aa)
  (1) Co-sirohydrochlorin + 2 H(+) = sirohydrochlorin + Co(2+). (2) Co-precorrin-2 + 3 H(+) = precorrin-2 + Co(2+)
- CbiG, Cobalt-precorrin 5A hydrolase (COG2073; EC 3.7.1.12): THERJR_RS07910 (WP_013120433.1, 358 aa)
  Co-precorrin-5A + H2O = Co-precorrin-5B + acetaldehyde + H(+)
- CbiD, Cobalt-precorrin-5B methyltransferase (COG1903; EC 2.1.1.195): THERJR_RS07935 (WP_013120438.1, 375 aa)
  Co-precorrin-5B + S-adenosyl-L-methionine = Co-precorrin-6A + S-adenosyl-L-homocysteine
- CobT, NaMN:DMB phosphoribosyltransferase (COG2038; EC 2.4.2.21): THERJR_RS02785 (WP_013119448.1, 359 aa), THERJR_RS10375 (WP_013120914.1, 349 aa)
  5,6-dimethylbenzimidazole + nicotinate beta-D-ribonucleotide = alpha-ribazole 5'-phosphate + nicotinate + H(+)
- CbiZ, Adenosylcobinamide hydrolase (COG1865; EC 3.5.1.90): THERJR_RS06400 (WP_013120142.1, 361 aa)
  adenosylcob(III)inamide + H2O = (R)-1-aminopropan-2-ol + adenosylcob(III)yrate
Not found in this genome: CobT2 (COG4547), CobY (COG2266), CbiK (COG4822)
